Selenocysteinyl-tRNA(Sec) biosynthesis in Cellulomonas fimi

Class: Aminoacyl-tRNA biosynthesis. Proteins placed by automatic annotation (unreviewed entries).

Sub-pathway: L-seryl-tRNA(Sec) from L-serine and tRNA(Sec)
Step 1 of 1: serine--tRNA ligase (EC 6.1.1.11). Genes: serS (HIR71_12985, A0A7Y0QHG4)
  tRNA(Sec) + L-serine + ATP = L-seryl-tRNA(Sec) + AMP + diphosphate + H(+) [RHEA:42580]
  tRNA(Ser) + L-serine + ATP = L-seryl-tRNA(Ser) + AMP + diphosphate + H(+) [RHEA:12292]
